MapMan bin: RNA processing > RNA modification > thiolation
Species: Acer truncatum
Database: MapMan bin assignment (PLAZA 5.0)
Identifier: 16.5.5
Parent bin: RNA processing > RNA modification
Child terms with annotated genes: RNA processing > RNA modification > thiolation > CTU1-URM1 pathway (5)

RNA processing > RNA modification > thiolation > CTU1-URM1 pathway (5):
Atru.chr1.1098 Atru.chr5.383 Atru.chr2.3504 Atru.chr1.1100 Atru.chr13.175_Atru.chr13.176
